A KEGG organism pathway
Organism: Shouchella hunanensis (Prokaryotes > Bacteria > Bacilli > Shouchella)
Genes are placed on KEGG's reference pathway by orthology. The organism may not use every step.

## Reactions
* Propenoyl-CoA <=> 3-Hydroxypropionyl-CoA. 3-Hydroxypropionyl-CoA <=> Propenoyl-CoA + H2O (R03045, EC 4.2.1.17). Catalysed by enoyl-CoA hydratase: PQ477_12565.
* 3-Oxopropanoate => Acetyl-CoA. 3-Oxopropanoate + CoA + NAD+ <=> Acetyl-CoA + CO2 + NADH + H+ (R00705, EC 1.2.1.18, 1.2.1.27). Catalysed by malonate-semialdehyde dehydrogenase (acetylating) / methylmalonate-semialdehyde dehydrogenase: PQ477_09685, PQ477_17060.
* 3-Oxopropanoate => Acetyl-CoA. 3-Oxopropanoate + CoA + NADP+ <=> Acetyl-CoA + CO2 + NADPH + H+ (R00706, EC 1.2.1.18). Catalysed by malonate-semialdehyde dehydrogenase (acetylating) / methylmalonate-semialdehyde dehydrogenase: PQ477_09685, PQ477_17060.
* Propanoyl-CoA => (S)-Methylmalonyl-CoA. ATP + Propanoyl-CoA + HCO3- <=> ADP + Orthophosphate + (S)-Methylmalonyl-CoA (R01859, EC 6.4.1.3). Catalysed by propionyl-CoA carboxylase beta subunit: PQ477_00895.
* (S)-Methylmalonyl-CoA <=> (R)-Methylmalonyl-CoA. (R)-Methylmalonyl-CoA <=> (S)-Methylmalonyl-CoA (R02765, EC 5.1.99.1). Catalysed by methylmalonyl-CoA/ethylmalonyl-CoA epimerase: PQ477_16660.
* Oxaloacetate + Propanoyl-CoA <=> 2-Methylcitrate. 2-Methylcitrate + CoA <=> Propanoyl-CoA + Oxaloacetate + H2O (R00931, EC 2.3.3.5). Catalysed by 2-methylcitrate synthase: citZ (PQ477_01600).
* 2-Methylcitrate => (Z)-But-2-ene-1,2,3-tricarboxylate. 2-Methylcitrate <=> (Z)-But-2-ene-1,2,3-tricarboxylate + H2O (R04424, EC 4.2.1.79). Catalysed by 2-methylcitrate dehydratase: PQ477_17045.
* (Z)-But-2-ene-1,2,3-tricarboxylate <=> (2S,3R)-3-Hydroxybutane-1,2,3-tricarboxylate. (2S,3R)-3-Hydroxybutane-1,2,3-tricarboxylate <=> (Z)-But-2-ene-1,2,3-tricarboxylate + H2O (R04425, EC 4.2.1.99). Catalysed by aconitate hydratase A / 2-methylisocitrate dehydratase: acnA (PQ477_19615).
* (2S,3R)-3-Hydroxybutane-1,2,3-tricarboxylate <=> Succinate. (2S,3R)-3-Hydroxybutane-1,2,3-tricarboxylate <=> Pyruvate + Succinate (R00409, EC 4.1.3.30). Catalysed by methylisocitrate lyase: prpB (PQ477_17050).
* Propanoyl-CoA <=> Propionyladenylate. Propionyladenylate + CoA <=> AMP + Propanoyl-CoA (R00926, EC 6.2.1.1). Catalysed by acetyl-CoA synthetase: acsA (PQ477_01810), PQ477_13090.
* Propionyladenylate <=> Propanoate. ATP + Propanoate <=> Diphosphate + Propionyladenylate (R01354, EC 6.2.1.1). Catalysed by acetyl-CoA synthetase: acsA, PQ477_13090.
* Propanoyl phosphate <=> Propanoyl-CoA. Propanoyl-CoA + Orthophosphate <=> Propanoyl phosphate + CoA (R00921, EC 2.3.1.8). Catalysed by phosphate acetyltransferase: pta (PQ477_06490).
* Thiamin diphosphate + 2-Oxobutanoate => 2-(alpha-Hydroxypropyl)thiamine diphosphate. 2-Oxobutanoate + Thiamin diphosphate <=> 2-(alpha-Hydroxypropyl)thiamine diphosphate + CO2 (R10996, EC 1.2.4.4). Catalysed by 2-oxoisovalerate dehydrogenase E1 component subunit alpha: PQ477_00190; 2-oxoisovalerate dehydrogenase E1 component subunit beta: PQ477_00185.
* 2-(alpha-Hydroxypropyl)thiamine diphosphate + Enzyme N6-(lipoyl)lysine <=> Enzyme N6-(S-propyldihydrolipoyl)lysine + Thiamin diphosphate (R10997, EC 1.2.4.4). Catalysed by 2-oxoisovalerate dehydrogenase E1 component subunit alpha: PQ477_00190; 2-oxoisovalerate dehydrogenase E1 component subunit beta: PQ477_00185.
* Enzyme N6-(S-propyldihydrolipoyl)lysine => Enzyme N6-(dihydrolipoyl)lysine + Propanoyl-CoA. Propanoyl-CoA + Enzyme N6-(dihydrolipoyl)lysine <=> CoA + Enzyme N6-(S-propyldihydrolipoyl)lysine (R10998, EC 2.3.1.168). Catalysed by 2-oxoisovalerate dehydrogenase E2 component (dihydrolipoyl transacylase): PQ477_00180.
* Enzyme N6-(dihydrolipoyl)lysine => Enzyme N6-(lipoyl)lysine. Enzyme N6-(dihydrolipoyl)lysine + NAD+ <=> Enzyme N6-(lipoyl)lysine + NADH + H+ (R07618, EC 1.8.1.4). Catalysed by dihydrolipoyl dehydrogenase: lpdA (PQ477_00035), lpdA (PQ477_00195), PQ477_12615.
* Propanoate <=> Propanoyl phosphate. ATP + Propanoate <=> ADP + Propanoyl phosphate (R01353, EC 2.7.2.1). Catalysed by acetate kinase: PQ477_01720.
* Propenoyl-CoA => Propanoyl-CoA. Propanoyl-CoA + NADP+ <=> Propenoyl-CoA + NADPH + H+ (R00919, EC 1.3.1.-). Catalysed by acrylyl-CoA reductase (NADPH): PQ477_10085.
* beta-Alanine <=> 3-Oxopropanoate. beta-Alanine + 2-Oxoglutarate <=> 3-Oxopropanoate + L-Glutamate (R00908, EC 2.6.1.19). Catalysed by 4-aminobutyrate aminotransferase: PQ477_02600.
* Acetyl-CoA => Malonyl-CoA. ATP + Acetyl-CoA + HCO3- <=> ADP + Orthophosphate + Malonyl-CoA (R00742, EC 6.4.1.2). Catalysed by acetyl-CoA carboxylase, biotin carboxylase subunit: accC (PQ477_00275), PQ477_15090; acetyl-CoA carboxylase carboxyl transferase subunit alpha: PQ477_01620; acetyl-CoA carboxylase carboxyl transferase subunit beta: accD (PQ477_01625); acetyl-CoA carboxylase biotin carboxyl carrier protein: accB (PQ477_00280), PQ477_15095.
* (S)-Methylmalonate semialdehyde => Propanoyl-CoA. (S)-Methylmalonate semialdehyde + CoA + NAD+ <=> Propanoyl-CoA + CO2 + NADH + H+ (R00935, EC 1.2.1.27). Catalysed by malonate-semialdehyde dehydrogenase (acetylating) / methylmalonate-semialdehyde dehydrogenase: PQ477_09685, PQ477_17060.
* Succinate <=> Succinyl-CoA. ATP + Succinate + CoA <=> ADP + Orthophosphate + Succinyl-CoA (R00405, EC 6.2.1.5). Catalysed by succinyl-CoA synthetase alpha subunit: sucD (PQ477_20210); succinyl-CoA synthetase beta subunit: sucC (PQ477_20215).
* Glycerone phosphate => Methylglyoxal. Glycerone phosphate <=> Methylglyoxal + Orthophosphate (R01016, EC 4.2.3.3). Catalysed by methylglyoxal synthase: PQ477_18910.
* Hydroxyacetone => Propane-1,2-diol. Propane-1,2-diol + NAD+ <=> Hydroxyacetone + NADH + H+ (R10717, EC 1.1.1.6). Catalysed by glycerol dehydrogenase: PQ477_10330.
* (S)-Lactaldehyde <=> Methylglyoxal. (S)-Lactaldehyde + NAD+ <=> Methylglyoxal + NADH + H+ (R10715, EC 1.1.1.6). Catalysed by glycerol dehydrogenase: PQ477_10330.

The pathway described above: Propanoate metabolism - Shouchella hunanensis
KEGG pathway shua00640
Class: Metabolism > Carbohydrate metabolism

## Modules complete in this genome
* Methylcitrate cycle (M00982)
